superpathway of acylsucrose biosynthesis (cultivated tomato)

Organism: Solanum lycopersicum
Source: TomatoCyc table of 20230103 (computationally predicted pathway/genome database)

Identifier: PWY18C3-12
Pathway class: Acylsugar biosynthesis
Sub-pathways: tetraacylsucrose biosynthesis (Solanum); triacylsucrose biosynthesis (Solanum); diacylsucrose biosynthesis (Solanum); monoacylsucrose biosynthesis (Solanum)
Linked pathways: sucrose -> sucrose biosynthesis II -> sucrose biosynthesis I (from photosynthesis)
Expected taxonomic range: Solanaceae
Expected taxonomic range: Solanaceae
References: PMID 24772058, 11607435, 2652002, 20113441, 23054567, 25064008, 18807203, 21068365, 21518882, 16616872, 22988115, 25862303, 26715757

Summary (from the reference record of this pathway):
The superpathway of acylsucrose biosynthesis (cultivated tomato) summarizes the formation of acylsucroses with varying acyl pattern on both the pyranose and furanose moieties of sucrose. The various acylations occur along the biosynthetic route from monoacylated (monoacylsucrose biosynthesis (Solanum)) to diacylated (diacylsucrose biosynthesis (Solanum)), triacylated (triacylsucrose biosynthesis (Solanum)) and tetraacylated (tetraacylsucrose biosynthesis (Solanum)) metabolites, the latter two representing the main acylsucroses accumulating in the cultivated tomato (Solanum lycopersicum) [PMID 22988115, 24772058]. In general acylsugars such as acylglucose [PMID 11607435] and acylsucrose metabolites (this pathway) are produced in glandular trichomes of and confined to plants of the Solanaceae family [PMID 2652002]. The interest in those pathways lies in the wide occurrence and diversity of acylsucrose and acylglucose compounds which are typifying compounds for the genus Solanum [PMID 20113441]. The high variability of acylated sucrose is particularly obvious in wild species of Solanum (see acylsucrose biosynthesis (Solanum pennellii) and acylsucrose biosynthesis (Solanum habrochaites)) and appears to be associated with geographical locations [PMID 23054567]. The availability of an increasing number of genomes from tomato species, e.g. the stress-tolerant Solanum pennellii [PMID 25064008] also opens paths to confer desired properties of wild species, e.g. Solanum pennellii to cultivated Solanaceae species such as Solanum lycopersicum, potato or Petunia. Acylsugars have been shown to exhibit a broad-range of insecticidal properties [PMID 18807203] which include interacting with phytohormones [PMID 21068365], feeding behaviors of pests and serving as food source for pest larvae, e.g. in Nicotiana plants causing a specific volatile profile that attracts the larvae predators [PMID 21518882]. Those compounds have also found applications in the food, cosmetics and pharmaceutical industries where they are used as nonhazardous additives. The catalyzing enzymes for the versatile decoration of acylsucrose metabolites found in the Solaneceae family are BAHD acyltransferases [PMID 16616872] which have undergone structural changes resulting in genetic variations which accept and process various acyl groups of varying length as suitable substrates at specific ring positions [PMID 25862303]. The formation of monoacylated sucrose metabolites is the first step in the biosynthetic path towards tri- and tetraacyl sucroses. Metabolic profiling of RNAi silenced Solanum lycopersicum plants indicated the gene ASAT1 (Solyc12g006330) as the acyltransferase involved in the first acylation step because no acylsucrose intermediates usually decorated with up to four acyl-groups have been detected in those RNAi silenced plants [PMID 26715757]. It was shown that ASAT1 of Solanum lycopersicum and its ortholog in Solanum pennellii was able to monoacylate sucrose at the 4-position of the pyranose ring with a number of acyl-CoA's [PMID 26715757]. The subsequent step, acylating the 3-position of the pyranose moiety of sucrose-4-isovalerate was carried out by an acyltransferase which is encoded by the gene ASAT2 (Solyc04g012020). In addition, the substrate specificity of the ASAT2 enzyme has been shown to be dependent on two amino acid residues in the vicinity of the putative acyl-CoA-binding pocket, i.e. Val/Phe408 which strongly determined whether or not isovaleryl-CoA is used as acyl donor and Leu43 which governed the use of 2-methylbutanoyl-CoA as acyl donor [PMID 26715757]. A forward genetic screen of the cultivated Solanum lycopersicum M82 and introgression lines of Solanum lycopersicum M82 and Solanum pennellii LA0716 allowed to identify the acyltransferase (ASAT3) which is able to decorate the backbone of sucrose at the 3'-position of the furanose moiety [PMID 25862303]. The last acylation, which results in the formation of tetraacylsucroses has been elucidated by investigating overlapping regions on chromosome 1 of introgression lines of Solanum lycopersicum and Solanum pennellii which allowed the identification of the catalyzing acyltransferase encoded by the gene ASAT4, formerly referred to as AT2 [PMID 22988115]. The molecular function of the ASAT4 encoded protein could be demonstrated via virus-induced gene silencing (VIGS), RNAi transformed Solanum lycopersicum plants and functional complementation of Solanum pennelliii introgression lines lacking the ASAT4 gene. Moreover, heterologous expression of ASAT4 (AT2) in the yeast Pichia pastoris resulted in a recombinant protein which was able to utilize acetyl-CoA as acyl donor generating the tetraacylsucrose metabolites characteristically been found in the cultivated tomato Solanum lycopersicum [PMID 22988115, 26715757].

Reactions in order:
[tetraacylsucrose biosynthesis (Solanum)]
1. 3-(2-methylbutanoyl)-3',4-di(3-methylbutanoyl)sucrose + acetyl-CoA => 2-acetyl-3-(2-methylbutanoyl)-3',4-di(3-methylbutanoyl)sucrose + coenzyme A (EC 2.3.1.-; RXN18C3-36)
   enzyme: sucrose 3-(2-methyl)butyryl-4-isovaleroyl-3'-isovaleroyl-2-acetyltransferase, encoded by ASAT4
2. 3-dodecanoyl-3',4-di(3-methylbutanoyl)sucrose + acetyl-CoA => 2-acetyl-3-dodecanoyl-3',4-di(3-methylbutanoyl)sucrose + coenzyme A (EC 2.3.1.-; RXN18C3-37)
   enzyme: sucrose 3-lauroyl-4-isovaleroyl-3'-isovaleroyl-2-acetyltransferase, encoded by ASAT4
3. 3-isobutanoyl-3',4-di(3-methylbutanoyl)sucrose + acetyl-CoA => 2-acetyl-3-isobutanoyl-3',4-di(3-methylbutanoyl)sucrose + coenzyme A (EC 2.3.1.-; RXN18C3-40)
   enzyme: sucrose 3-isobutyryl-4-isovaleroyl-3'-isovaleroyl-2-acetyltransferase, encoded by ASAT4
4. 3-decanoyl-3',4-di(3-methylbutanoyl)sucrose + acetyl-CoA => 2-acetyl-3-decanoyl-3',4-di(3-methylbutanoyl)sucrose + coenzyme A (EC 2.3.1.-; RXN18C3-41)
   enzyme: sucrose 3-decanoyl-4-isovaleroyl-3'-isovaleroyl-2-acetyltransferase, encoded by ASAT4
[triacylsucrose biosynthesis (Solanum)]
5. 3-(2-methylbutanoyl)-4-(3-methylbutanoyl)sucrose + isovaleryl-CoA => 3-(2-methylbutanoyl)-3',4-di(3-methylbutanoyl)sucrose + coenzyme A (EC 2.3.1.-; RXN18C3-34)
   enzyme: sucrose 3-(2-methyl)butyryl-4-isovaleroyl-3'-isovaleroyltransferase, encoded by ASAT3
6. 3-dodecanoyl-4-(3-methylbutanoyl)sucrose + isovaleryl-CoA => 3-dodecanoyl-3',4-di(3-methylbutanoyl)sucrose + coenzyme A (EC 2.3.1.-; RXN18C3-35)
   enzyme: sucrose 3-lauroyl-4-isovaleroyl-3'-isovaleroyltransferase, encoded by ASAT3
7. 3-isobutanoyl-4-(3-methylbutanoyl)sucrose + isovaleryl-CoA => 3-isobutanoyl-3',4-di(3-methylbutanoyl)sucrose + coenzyme A (EC 2.3.1.-; RXN18C3-38)
   enzyme: sucrose 3-isobutyryl-4-isovaleroyl-3'-isovaleryltransferase, encoded by ASAT3
8. 3-decanoyl-4-(3-methylbutanoyl)sucrose + isovaleryl-CoA => 3-decanoyl-3',4-di(3-methylbutanoyl)sucrose + coenzyme A (EC 2.3.1.-; RXN18C3-39)
   enzyme: sucrose 3-decanoyl-4-isovaleroyl-3'-isovaleryltransferase, encoded by ASAT3
9. 3-dodecanoyl-4-(3-methylbutanoyl)sucrose + acetyl-CoA => 3'-acetyl-3-dodecanoyl-4-(3-methylbutanoyl)sucrose + coenzyme A (EC 2.3.1.-; RXN18C3-47)
   enzyme: sucrose 3-lauroyl-4-isovaleroyl-3'-acetyltransferase, encoded by ASAT3
10. 3-dodecanoyl-4-(3-methylbutanoyl)sucrose + 2-methylbutanoyl-CoA => 3-dodecanoyl-3',4-di(3-methylbutanoyl)sucrose + coenzyme A (EC 2.3.1.-; RXN18C3-48)
   enzyme: sucrose 3-lauroyl-4-isovaleroyl-3'-(2-methyl)butyryltransferase, encoded by ASAT3
11. 3-dodecanoyl-4-(3-methylbutanoyl)sucrose + isobutanoyl-CoA => 3-dodecanoyl-3'-isobutanoyl-4-(3-methylbutanoyl)sucrose + coenzyme A (EC 2.3.1.-; RXN18C3-49)
   enzyme: sucrose 3-lauroyl-4-isovaleroyl-3'-isobutyryltransferase, encoded by ASAT3
[diacylsucrose biosynthesis (Solanum)]
12. 4-(3-methylbutanoyl)sucrose + isobutanoyl-CoA => 3-isobutanoyl-4-(3-methylbutanoyl)sucrose + coenzyme A (EC 2.3.1.-; RXN18C3-29)
   enzyme: sucrose 4-isovalerate-3-O-isobutyryltransferase, encoded by ASAT2
13. 4-(3-methylbutanoyl)sucrose + isovaleryl-CoA => 3,4-di(3-methylbutanoyl)sucrose + coenzyme A (EC 2.3.1.-; RXN18C3-30)
   enzyme: sucrose 4-isovalerate-3-O-isovaleryltransferase, encoded by ASAT2
14. 4-(3-methylbutanoyl)sucrose + decanoyl-CoA => 3-decanoyl-4-(3-methylbutanoyl)sucrose + coenzyme A (EC 2.3.1.-; RXN18C3-32)
   enzyme: sucrose 4-isovalerate-3-O-decanoyltransferase, encoded by ASAT2
15. 4-(3-methylbutanoyl)sucrose + lauroyl-CoA => 3-dodecanoyl-4-(3-methylbutanoyl)sucrose + coenzyme A (EC 2.3.1.-; RXN18C3-33)
   enzyme: sucrose 4-isovalerate-3-O-lauroyltransferase, encoded by ASAT2
16. 4-(3-methylbutanoyl)sucrose + 2-methylbutanoyl-CoA => 3-(2-methylbutanoyl)-4-(3-methylbutanoyl)sucrose + coenzyme A (EC 2.3.1.-; RXN18C3-31)
   enzyme: sucrose 4-isovalerate-3-O-2-methyl-butyryltransferase, encoded by ASAT2
[monoacylsucrose biosynthesis (Solanum)]
17. sucrose + isobutanoyl-CoA => 4-(isobutanoyl)sucrose + coenzyme A (EC 2.3.1.-; RXN18C3-24)
   enzyme: sucrose 4-O-isobutyryltransferase, encoded by ASAT1
18. sucrose + isovaleryl-CoA => 4-(3-methylbutanoyl)sucrose + coenzyme A (EC 2.3.1.-; RXN18C3-25)
   enzyme: sucrose 4-O-isovaleryltransferase, encoded by ASAT1
19. sucrose + 2-methylbutanoyl-CoA => 4-(2-methylbutanoyl)sucrose + coenzyme A (EC 2.3.1.-; RXN18C3-26)
   enzyme: sucrose 4-O-2-methyl-butyryltransferase, encoded by ASAT1
20. sucrose + decanoyl-CoA => 4-decanoylsucrose + coenzyme A (EC 2.3.1.-; RXN18C3-27)
   enzyme: sucrose 4-O-decanoyltransferase, encoded by ASAT1
21. sucrose + lauroyl-CoA => 4-dodecanoylsucrose + coenzyme A (EC 2.3.1.-; RXN18C3-28)
   enzyme: sucrose 4-O-lauroyltransferase, encoded by ASAT1

Genes (4): ASAT4, ASAT3, ASAT2, ASAT1
